Organism: Gryllotalpicola protaetiae 2DFW10M-5, genome GCF_003627055.1 (Actinomycetota); 9 of 12 orthologous groups of one pathway present.

- MenF, Isochorismate synthase (COG1169; EC 5.4.4.2): D7I44_RS10085 (WP_245979524.1, 413 aa)
- MenD, 2-succinyl-5-enolpyruvyl-6-hydroxy-3-cyclohexene-1-carboxylate synthase (COG1165; EC 2.2.1.9): D7I44_RS10080 (WP_120789382.1, 582 aa)
- MenH, 2-succinyl-6-hydroxy-2,4-cyclohexadiene-1-carboxylate synthase (COG0596; EC 4.2.99.20): D7I44_RS00590 (WP_120787706.1, 232 aa), D7I44_RS00675 (WP_245979849.1, 249 aa), D7I44_RS00790 (WP_120787744.1, 268 aa), D7I44_RS00915 (WP_120787766.1, 269 aa), D7I44_RS02005 (WP_120787963.1, 278 aa), D7I44_RS04725 (WP_120788428.1, 237 aa), D7I44_RS06200 (WP_120788691.1, 274 aa), D7I44_RS06900 (WP_120788815.1, 276 aa), D7I44_RS06970 (WP_120788829.1, 271 aa), D7I44_RS06975 (WP_120788830.1, 366 aa), D7I44_RS09810 (WP_162940189.1, 334 aa), D7I44_RS10395 (WP_120789437.1, 235 aa), D7I44_RS10465 (WP_120789450.1, 291 aa), D7I44_RS10585 (WP_162940217.1, 287 aa), D7I44_RS10595 (WP_120789472.1, 287 aa), D7I44_RS10620 (WP_220093761.1, 282 aa), D7I44_RS11255 (WP_120789578.1, 273 aa), D7I44_RS11260 (WP_245979545.1, 295 aa), D7I44_RS13155 (WP_120789910.1, 293 aa), D7I44_RS13865 (WP_120790037.1, 302 aa), D7I44_RS14015 (WP_120790065.1, 285 aa), D7I44_RS14470 (WP_120790136.1, 612 aa), D7I44_RS14810 (WP_120790197.1, 283 aa), D7I44_RS14995 (WP_120790230.1, 246 aa), D7I44_RS15555 (WP_245979736.1, 263 aa), D7I44_RS15815 (WP_120790377.1, 293 aa), D7I44_RS16505 (WP_162940335.1, 270 aa)
- MenE/FadK, O-succinylbenzoic acid-CoA ligase (COG0318; EC 6.2.1.26): D7I44_RS00155 (WP_120787634.1, 566 aa), D7I44_RS00425 (WP_120787676.1, 1025 aa), D7I44_RS01110 (WP_120787799.1, 568 aa), D7I44_RS08820 (WP_120789159.1, 535 aa), D7I44_RS10050 (WP_120789376.1, 397 aa), D7I44_RS14620 (WP_245979695.1, 363 aa)
- MenB, 1,4-dihydroxy-2-naphthoyl-CoA synthase (COG0447; EC 4.1.3.36): D7I44_RS10045 (WP_120789375.1, 306 aa)
- FadM, 1,4-dihydroxy-2-naphthoyl-CoA hydrolase (COG0824; EC 3.1.2.28): D7I44_RS17670 (WP_245979809.1, 175 aa)
- MenA, 1,4-dihydroxy-2-naphthoate polyprenyltransferase (COG1575; EC 2.5.1.74): D7I44_RS10065 (WP_120789379.1, 312 aa)
- Add, 6-amino-6-deoxyfutalosine deaminase (COG1816; EC 3.5.4.40): D7I44_RS12400 (WP_120789780.1, 372 aa), D7I44_RS15995 (WP_162940327.1, 346 aa)
- MtnN, Futalosine hydrolase (COG0775; EC 3.2.2.26): D7I44_RS03385 (WP_245979974.1, 241 aa)
Not found in this genome: MenC (COG1441), MqnA (COG1427), MqnD (COG2107)

Pathway or system: Menaquinone biosynthesis.
